Tartrate degradation in Sphingobium chungbukense

Class: Carbohydrate acid metabolism. Proteins placed by automatic annotation (unreviewed entries).

Sub-pathway: 2-hydroxy-3-oxosuccinate from L-tartrate
Step 1 of 1: tartrate dehydrogenase (EC 1.1.1.93); D-malate dehydrogenase (decarboxylating) (EC 1.1.1.83); tartrate decarboxylase (EC 4.1.1.73). Genes: YP76_23340 (A0A0M3AIW0)
  (2R,3R)-tartrate + NAD(+) = 2-hydroxy-3-oxosuccinate + NADH + H(+) [RHEA:15209]
  (R)-malate + NAD(+) = pyruvate + CO2 + NADH [RHEA:18365]
  (2R,3R)-tartrate + H(+) = (R)-glycerate + CO2 [RHEA:13317]
  tartrate + NAD(+) = 2-hydroxy-3-oxosuccinate + NADH + H(+) [RHEA:18853]
  (2R,3S)-tartrate + NAD(+) = 2-hydroxy-3-oxosuccinate + NADH + H(+) [RHEA:16457]
